# Base excision repair - Nocardioides bizhenqiangii
KEGG pathway nbi03410
Organism: Nocardioides bizhenqiangii (Prokaryotes > Bacteria > Actinomycetota > Nocardioides)
Derived from the reference map by orthology, which does not show that the pathway is active here.
Only part of this genome's gene assignments is listed here.
Class: Genetic Information Processing > Replication and repair

[Genes]
- SHK19_04420: exodeoxyribonuclease III [K01142; EC 3.1.11.2]
- SHK19_21940: deoxyribonuclease IV [K01151; EC 3.1.21.2]
- SHK19_02155: DNA-3-methyladenine glycosylase I [K01246; EC 3.2.2.20]
- ligA (SHK19_06685): (GenBank) NAD-dependent DNA ligase LigA [K01972; EC 6.5.1.2]
- polA (SHK19_13340): (GenBank) DNA polymerase I [K02335; EC 2.7.7.7]
- SHK19_01570: A/G-specific adenine glycosylase [K03575; EC 3.2.2.31]
- SHK19_04015: uracil-DNA glycosylase [K03648; EC 3.2.2.27]
- SHK19_03675: mismatch-specific DNA-glycosylase [K03649; EC 3.2.2.28]
- SHK19_10735: DNA-3-methyladenine glycosylase [K03652; EC 3.2.2.21]
- SHK19_09740: DNA-formamidopyrimidine glycosylase family protein [K05522; EC 3.2.2.-, 4.2.99.18]
- SHK19_16570: zinc finger domain-containing protein [K05522; EC 3.2.2.-, 4.2.99.18]
- mutM (SHK19_07520): (GenBank) bifunctional DNA-formamidopyrimidine glycosylase/DNA-(apurinic or apyrimidinic site) lyase [K10563; EC 3.2.2.23, 4.2.99.18]
- SHK19_21025: DNA-formamidopyrimidine glycosylase family protein [K10563; EC 3.2.2.23, 4.2.99.18]
- nth (SHK19_01340): (GenBank) endonuclease III [K10773; EC 3.2.2.-, 4.2.99.18]
- SHK19_07370: Ada metal-binding domain-containing protein [K13529; EC 3.2.2.21]
- SHK19_15200: uracil-DNA glycosylase [K21929; EC 3.2.2.27]
